Butanoate metabolism in unclassified Lachnospiraceae (metagenomic species pangenome msp_0740)
Subsystem of Gut microbiome atlas model msp_0740, a genome-scale metabolic model of unclassified Lachnospiraceae (metagenomic species pangenome msp_0740). It holds 8 reactions.
The model file names no subsystems; reactions are grouped by the subsystem or pathway that their identifiers have in BiGG, VMH, KEGG or MetaCyc, so a group may be only a fragment of its pathway.

- NAD + D-Malate <-> NADH + CO2 + Pyruvate in the cytosol. (R)-Malate:NAD+ oxidoreductase (decarboxylating) (EC 1.1.1.83), no gene assigned.
- NADH + H+ + 4-Oxobutanoate -> NAD + 4-Hydroxybutanoate in the cytosol. 4-Hydroxybutanoate:NAD+ oxidoreductase (EC 1.1.1.61), no gene assigned.
- Acetyl-CoA + 4-Hydroxybutanoate <-> Acetate + 4-Hydroxybutyryl-CoA in the cytosol. acetyl-CoA: 4-hydroxybutanoate CoA transferase (EC 2.8.3.-), no gene assigned.
- 4-Hydroxybutyryl-CoA <-> H2O + 3-Butenoyl-CoA in the cytosol. 4-hydroxybutyryl-CoA dehydratase (EC 4.2.1.120), no gene assigned.
- 3-Butenoyl-CoA <-> Crotonyl-CoA in the cytosol. Vinylacetyl-CoA delta3-delta2-isomerase (EC 5.3.3.3), no gene assigned.
- NADH + H+ + Butanal -> NAD + n-Butanol in the cytosol. rxn02527 (EC 1.1.1.-), no gene assigned.
- NADPH + H+ + Butanal <-> NADP + n-Butanol in the cytosol. rxn02528 (EC 1.1.1.-), no gene assigned.
- H2O + NAD + 3-Butyn-1-al -> NADH + 2 H+ + 3-Butynoate in the cytosol. 3-Butyn-1-al:NAD+ oxidoreductase (EC 1.2.1.3), no gene assigned.